Phospholipid biosynthesis in Aeromicrobium erythreum AR18

Genome GCF_001509405.1 (Actinomycetota); 5 of 8 orthologous groups present.

- PlsC, 1-acyl-sn-glycerol-3-phosphate acyltransferase (COG0204; EC 2.3.1.51): Aeryth_RS10645 (WP_067858325.1, 250 aa), Aeryth_RS11355 (WP_083516407.1, 271 aa), Aeryth_RS11690 (WP_067858821.1, 184 aa), Aeryth_RS12275 (WP_067859106.1, 240 aa), Aeryth_RS13370 (WP_067859654.1, 260 aa), Aeryth_RS14810 (WP_236749756.1, 249 aa), Aeryth_RS18090 (WP_236749858.1, 298 aa)
  a 1-acyl-sn-glycero-3-phosphate + an acyl-CoA = a 1,2-diacyl-sn-glycero-3-phosphate + CoA
- CdsA, CDP-diglyceride synthetase (COG0575; EC 2.7.7.41): Aeryth_RS07470 (WP_236749846.1, 293 aa)
  a 1,2-diacyl-sn-glycero-3-phosphate + CTP + H(+) = a CDP-1,2-diacyl-sn-glycerol + diphosphate
- Cls, Phosphatidylserine/phosphatidylglycerophosphate/cardiolipin synthase (COG1502; EC 2.7.8.8): Aeryth_RS07620 (WP_236749848.1, 410 aa)
  a CDP-1,2-diacyl-sn-glycerol + L-serine = a 1,2-diacyl-sn-glycero-3-phospho-L-serine + CMP + H(+)
- PgsA, Phosphatidylglycerophosphate synthase (COG0558; EC 2.7.8.5): Aeryth_RS07755 (WP_067856827.1, 207 aa), Aeryth_RS08590 (WP_067857280.1, 191 aa), Aeryth_RS09905 (WP_067857948.1, 212 aa), Aeryth_RS16880 (WP_083516663.1, 216 aa)
  a CDP-1,2-diacyl-sn-glycerol + sn-glycerol 3-phosphate = a 1,2-diacyl-sn-glycero-3-phospho-(1'-sn-glycero-3'-phosphate) + CMP + H(+)
- PgpB, Membrane-associated phospholipid phosphatase (COG0671; EC 3.1.3.27): Aeryth_RS16090 (WP_067860742.1, 537 aa)
  a 1,2-diacyl-sn-glycero-3-phospho-(1'-sn-glycero-3'-phosphate) + H2O = a 1,2-diacyl-sn-glycero-3-phospho-(1'-sn-glycerol) + phosphate
Not found in this genome: PlsB (COG2937), Psd (COG0688), PgpA (COG1267)
